Protoheme biosynthesis in Sphaerisporangium rubeum

Class: Porphyrin-containing compound metabolism. Proteins placed by automatic annotation (unreviewed entries).

Member: coproporphyrinogen III oxidase (coproporphyrin-forming) (EC 1.3.3.15). Genes: BJ992_002252 (A0A7X0M7G6)
  coproporphyrinogen III + 3 O2 = coproporphyrin III + 3 H2O2 [RHEA:43436]
Member: coproporphyrin ferrochelatase (EC 4.99.1.9). Genes: cpfC (BJ992_002202, A0A7X0ICS8)
  Fe-coproporphyrin III + 2 H(+) = coproporphyrin III + Fe(2+) [RHEA:49572]
